Methylglyoxal degradation in Emcibacter nanhaiensis

Class: Secondary metabolite metabolism. Proteins placed by automatic annotation (unreviewed entries).

Sub-pathway: (R)-lactate from methylglyoxal
Step 1 of 2: lactoylglutathione lyase (EC 4.4.1.5). Genes: gloA (FIV46_02220, A0A501PT22)
  (R)-S-lactoylglutathione = methylglyoxal + glutathione [RHEA:19069]
Step 2 of 2: hydroxyacylglutathione hydrolase (EC 3.1.2.6). Genes: gloB (FIV46_16650, A0A501PCD3)
  an S-(2-hydroxyacyl)glutathione + H2O = a 2-hydroxy carboxylate + glutathione + H(+) [RHEA:21864]
